Murein Recycling in Micromonospora sediminicola DSM 45794
Subsystem of EMBL GEMs Micromonospora sediminicola DSM 45794, a genome-scale metabolic model of Micromonospora sediminicola DSM 45794. It holds 25 reactions and 18 genes.
The model file names no subsystems; reactions are grouped by the subsystem or pathway that their identifiers have in BiGG, VMH, KEGG or MetaCyc, so a group may be only a fragment of its pathway.

1. D-alanine-D-alanine dipeptidase (ALAALAD), EC 3.4.13.22
   D-Alanyl-D-alanine + H2O -> 2 D-Alanine  (cytosol)
   Genes: WP_091574212.1 or WP_091574218.1

2. Murein D,D-endopeptidase (murein5px4p) (periplasm) (MDDEP3pp)
   H2O + Two disacharide linked murein units, pentapeptide crosslinked tetrapeptide (A2pm->D-ala) (middle of chain) -> Two linked disacharide pentapeptide and tetrapeptide murein units (uncrosslinked, middle of chain)  (periplasm)
   Genes: WP_091581110.1

3. Murein D,D-endopeptidase (murein4px4px4p) (periplasm) (MDDEP4pp)
   H2O + Three disacharide linked murein units (tetrapeptide crosslinked tetrapeptide (A2pm->D-ala) & tetrapeptide corsslinked tetrapeptide (A2pm->D-ala)) (middle of chain) -> Three disacharide linked murein units (tetrapeptide crosslinked tetrapeptide (A2pm->D-ala), one uncrosslinked tetrapaptide) (middle of chain)  (periplasm)
   Genes: WP_091581110.1

4. Murein lytic transglycosylase (murein4px4p4p) (periplasm) (MLTGY4pp)
   Three disacharide linked murein units (tetrapeptide crosslinked tetrapeptide (A2pm->D-ala), one uncrosslinked tetrapaptide) (middle of chain) -> N-Acetyl-D-glucosamine(anhydrous)N-Acetylmuramyl-tetrapeptide + Two disacharide linked murein units, tetrapeptide corsslinked tetrapeptide (A2pm->D-ala) (middle of chain)  (periplasm)

5. N-Acetyl-D-glucosamine(anhydrous)N-Acetylmuramyl-tetrapeptide amidase (periplasm) (AGM4PApp)
   N-Acetyl-D-glucosamine(anhydrous)N-Acetylmuramyl-tetrapeptide + H2O -> L-alanine-D-glutamate-meso-2,6-diaminoheptanedioate-D-alanine + N-Acetyl-D-glucosamine(anhydrous)N-Acetylmuramic acid  (periplasm)

6. Tetrapeptide (LalaDgluMdapDala) transport via ABC system (periplasm) (4PEPTabcpp)
   ATP [cytosol] + H2O [cytosol] + L-alanine-D-glutamate-meso-2,6-diaminoheptanedioate-D-alanine [periplasm] -> L-alanine-D-glutamate-meso-2,6-diaminoheptanedioate-D-alanine [cytosol] + ADP [cytosol] + H+ [cytosol] + Phosphate [cytosol]
   Genes: (WP_091570405.1 and WP_091570412.1 and WP_091570424.1 and WP_091570494.1 and WP_091574341.1) or (WP_091570405.1 and WP_091570412.1 and WP_091570424.1 and WP_091570659.1 and WP_091574341.1)

7. Tetrapeptide L,D-carboxypeptidase (4PCP)
   L-alanine-D-glutamate-meso-2,6-diaminoheptanedioate-D-alanine + H2O -> L-alanine-D-glutamate-meso-2,6-diaminoheptanedioate + D-Alanine  (cytosol)
   Genes: WP_091572881.1

8. UDP-N-acetylmuramate:L-alanyl-gamma-D-glutamyl-meso-diaminopimelate ligase (UM3PL)
   L-alanine-D-glutamate-meso-2,6-diaminoheptanedioate + ATP + UDP-N-acetylmuramate -> ADP + H+ + Phosphate + UDP-N-acetylmuramoyl-L-alanyl-D-gamma-glutamyl-meso-2,6-diaminopimelate  (cytosol)

9. GlcNAc-anhMurNAc transport in via proton symport (periplasm) (AGMt2pp)
   N-Acetyl-D-glucosamine(anhydrous)N-Acetylmuramic acid [periplasm] + H+ [periplasm] -> N-Acetyl-D-glucosamine(anhydrous)N-Acetylmuramic acid [cytosol] + H+ [cytosol]
   Genes: WP_091573923.1

10. N-Acetyl-D-glucosamine(anhydrous)N-Acetylmuramyl beta -1,4-N-acetylglucosaminidase (AGMH)
   N-Acetyl-D-glucosamine(anhydrous)N-Acetylmuramic acid + H2O -> N-Acetyl-D-glucosamine + 1,6-anhydrous-N-Acetylmuramate  (cytosol)
   Genes: WP_091572555.1

11. N-acetylglucosamine kinase (ACGAMK), EC 2.7.1.59
   N-Acetyl-D-glucosamine + ATP -> N-Acetyl-D-glucosamine 6-phosphate + ADP + H+  (cytosol)

12. 1,6-anhydrous-N-Acetylmuramate kinase (ANHMK)
   1,6-anhydrous-N-Acetylmuramate + ATP + H2O -> N-acetylmuramate 6-phosphate + ADP + H+  (cytosol)
   Genes: WP_091579517.1

13. GlcNAc-anhMurNAc tetrapeptide transport in via proton symport (periplasm) (AGM4Pt2pp)
   N-Acetyl-D-glucosamine(anhydrous)N-Acetylmuramyl-tetrapeptide [periplasm] + H+ [periplasm] -> N-Acetyl-D-glucosamine(anhydrous)N-Acetylmuramyl-tetrapeptide [cytosol] + H+ [cytosol]
   Genes: WP_091573923.1

14. N-Acetyl-D-glucosamine(anhydrous)N-Acetylmuramyl-tetrapeptide L,D-carboxypeptidase (AGM4PCP)
   N-Acetyl-D-glucosamine(anhydrous)N-Acetylmuramyl-tetrapeptide + H2O -> D-Alanine + N-Acetyl-D-glucosamine(anhydrous)N-Acetylmuramyl-tripeptide  (cytosol)
   Genes: WP_091572881.1

15. N-Acetyl-D-glucosamine(anhydrous)N-Acetylmuramyl-tripeptide beta -1,4-N-acetylglucosaminidase (AGM3PH)
   N-Acetyl-D-glucosamine(anhydrous)N-Acetylmuramyl-tripeptide + H2O -> N-Acetyl-D-glucosamine + 1,6-anhydrous-N-Acetylmuramyl-tripeptide  (cytosol)
   Genes: WP_091572555.1

16. Anhydrous-N-Acetylmuramyl-tripeptide amidase (AM3PA)
   1,6-anhydrous-N-Acetylmuramyl-tripeptide + H2O -> L-alanine-D-glutamate-meso-2,6-diaminoheptanedioate + 1,6-anhydrous-N-Acetylmuramate  (cytosol)

17. N-Acetyl-D-glucosamine(anhydrous)N-Acetylmuramyl-tetrapeptide beta -1,4-N-acetylglucosaminidase (AGM4PH)
   N-Acetyl-D-glucosamine(anhydrous)N-Acetylmuramyl-tetrapeptide + H2O -> N-Acetyl-D-glucosamine + 1,6-anhydrous-N-Acetylmuramyl-tetrapeptide  (cytosol)
   Genes: WP_091572555.1

18. Anhydrous-N-Acetylmuramyl-tetrapeptide L,D-carboxypeptidase (AM4PCP)
   1,6-anhydrous-N-Acetylmuramyl-tetrapeptide + H2O -> D-Alanine + 1,6-anhydrous-N-Acetylmuramyl-tripeptide  (cytosol)
   Genes: WP_091572881.1

19. Murein D,D-endopeptidase (murein4px4p) (periplasm) (MDDEP1pp)
   H2O + Two disacharide linked murein units, tetrapeptide corsslinked tetrapeptide (A2pm->D-ala) (middle of chain) -> Two linked disacharide tetrapeptide murein units (uncrosslinked, middle of chain)  (periplasm)
   Genes: WP_091581110.1

20. Murein lytic transglycosylase (murein4p4p) (periplasm) (MLTGY1pp)
   Two linked disacharide tetrapeptide murein units (uncrosslinked, middle of chain) -> 2 N-Acetyl-D-glucosamine(anhydrous)N-Acetylmuramyl-tetrapeptide  (periplasm)

21. Murein L,D-endopeptidase (murein5px3p) (periplasm) (MLDEP2pp)
   H2O + Two disacharide linked murein units, pentapeptide corsslinked tripeptide (A2pm->A2pm) (middle of chain) -> Two linked disacharide pentapeptide and tripeptide murein units (uncrosslinked, middle of chain)  (periplasm)
   Genes: WP_091570432.1 or WP_091570753.1 or WP_091571541.1 or WP_091573868.1

22. Murein lytic transglycosylase (murein4p3p) (periplasm) (MLTGY2pp)
   Two linked disacharide tetrapeptide and tripeptide murein units (uncrosslinked, middle of chain) -> N-Acetyl-D-glucosamine(anhydrous)N-Acetylmuramyl-tripeptide + N-Acetyl-D-glucosamine(anhydrous)N-Acetylmuramyl-tetrapeptide  (periplasm)

23. N-Acetyl-D-glucosamine(anhydrous)N-Acetylmuramyl-tripeptide amidase (periplasm) (AGM3PApp)
   N-Acetyl-D-glucosamine(anhydrous)N-Acetylmuramyl-tripeptide + H2O -> L-alanine-D-glutamate-meso-2,6-diaminoheptanedioate + N-Acetyl-D-glucosamine(anhydrous)N-Acetylmuramic acid  (periplasm)

24. Tripeptide (LalaDgluMdap) transport via ABC system (periplasm) (3PEPTabcpp)
   ATP [cytosol] + H2O [cytosol] + L-alanine-D-glutamate-meso-2,6-diaminoheptanedioate [periplasm] -> L-alanine-D-glutamate-meso-2,6-diaminoheptanedioate [cytosol] + ADP [cytosol] + H+ [cytosol] + Phosphate [cytosol]
   Genes: (WP_091570405.1 and WP_091570412.1 and WP_091570424.1 and WP_091570494.1 and WP_091574341.1) or (WP_091570405.1 and WP_091570412.1 and WP_091570424.1 and WP_091574341.1 and WP_091574565.1)

25. GlcNAc-anhMurNAc tripeptide transport in via proton symport (periplasm) (AGM3Pt2pp)
   N-Acetyl-D-glucosamine(anhydrous)N-Acetylmuramyl-tripeptide [periplasm] + H+ [periplasm] -> N-Acetyl-D-glucosamine(anhydrous)N-Acetylmuramyl-tripeptide [cytosol] + H+ [cytosol]
   Genes: WP_091573923.1

Genes: WP_091570405.1, WP_091570412.1, WP_091570424.1, WP_091570494.1, WP_091574341.1, WP_091574565.1, WP_091572881.1, WP_091570659.1, WP_091572555.1, WP_091573923.1, WP_091574212.1, WP_091574218.1, WP_091579517.1, WP_091581110.1, WP_091570432.1, WP_091570753.1, WP_091571541.1, WP_091573868.1